RNA biosynthesis > DNA-dependent RNA polymerase (Pol) complexes > Pol II catalytic components
Trochodendron aralioides, MapMan bin assignment (PLAZA 5.0)

Identifier: 15.1.2
Parent bin: RNA biosynthesis > DNA-dependent RNA polymerase (Pol) complexes
Child terms with annotated genes: RNA biosynthesis > DNA-dependent RNA polymerase (Pol) complexes > Pol II catalytic components > subunit 1 (2); RNA biosynthesis > DNA-dependent RNA polymerase (Pol) complexes > Pol II catalytic components > subunit 2 (2)

RNA biosynthesis > DNA-dependent RNA polymerase (Pol) complexes > Pol II catalytic components > subunit 1 (2):
TAR376G0725, TAR628G0489

RNA biosynthesis > DNA-dependent RNA polymerase (Pol) complexes > Pol II catalytic components > subunit 2 (2):
- TAR624G0154
- TAR626G0729
